Pathway: Toluene degradation - Streptomyces niveus
KEGG pathway snw00623
Organism: Streptomyces niveus (Prokaryotes > Bacteria > Actinomycetota > Streptomyces)
Derived from the reference map by orthology, which does not show that the pathway is active here.
Class: Metabolism > Xenobiotics biodegradation and metabolism

Reactions:
* 3-Methyl-cis,cis-hexadienedioate => 4-Methylmuconolactone. 4-Methylmuconolactone <=> 3-Methyl-cis,cis-hexadienedioate (R05300, EC 5.5.1.1). Catalysed by muconate cycloisomerase: BBN63_04295.
* 3-Methyl-cis,cis-hexadienedioate <=> 3-Methylmuconolactone (R09229, EC 5.5.1.1). Catalysed by muconate cycloisomerase: BBN63_04295.
